A KEGG organism pathway
Organism: Neisseria cinerea (Prokaryotes > Bacteria > Betaproteobacteria > Neisseria)
Derived from the reference map by orthology, which does not show that the pathway is active here.

Interactions and regulation (reference wiring, genes placed by orthology)
  iscS activates tusA.
  iscS activates thiF.

Genes
  iscS (NCTC10294_00577): cysteine desulfurase [K04487; EC 2.8.1.7]
  tusA (NCTC10294_00314): putative SirA-like protein [K04085; EC 2.8.1.-]
  mnmA (NCTC10294_01021): tRNA-specific 2-thiouridylase MnmA [K00566; EC 2.8.1.13]
  thiF (NCTC10294_01384): adenylyltransferase [K21029; EC 2.7.7.80]
  thiS (NCTC10294_01394): thiamine biosynthesis protein ThiS [K03154]

Name of this pathway: Sulfur relay system - Neisseria cinerea
KEGG pathway ncz04122
Class: Genetic Information Processing > Folding, sorting and degradation
